Methylglyoxal degradation in Burkholderia thailandensis E264

Class: Secondary metabolite metabolism. Proteins placed by automatic annotation (unreviewed entries).

Sub-pathway: (R)-lactate from methylglyoxal
Step 1 of 2: lactoylglutathione lyase (EC 4.4.1.5). Genes: gloA (BTH_I0580, Q2T112)
  (R)-S-lactoylglutathione = methylglyoxal + glutathione [RHEA:19069]
Step 2 of 2: hydroxyacylglutathione hydrolase (EC 3.1.2.6). Genes: gloB (BTH_I2788, Q2SUU9)
  an S-(2-hydroxyacyl)glutathione + H2O = a 2-hydroxy carboxylate + glutathione + H(+) [RHEA:21864]
